glycine biosynthesis III

Organism: Manihot esculenta
Source: CassavaCyc enzyme list, placed on PMN pathways by enzyme name (computationally predicted pathway/genome database)

Identifier: GLYSYN-ALA-PWY
Pathway class: Glycine Biosynthesis
Evidence in the reference record: computational

Summary (from the reference record of this pathway):
General Background

Saccharomyces cerevisiae can biosynthesize glycine via three different pathways.

When the cells are grown with glucose as the carbon source, two alternative pathways operate. In one pathway L-threonine aldolase, encoded by GLY1, produces glycine from L-threonine (which is produced from the glycolytic intermediate oxaloacetate) (see glycine biosynthesis IV). In the other pathway glycine is formed from L-serine (a product of 3-phospho-D-glycerate, another glycolytic intermediate) via two serine hydroxymethyltransferases - a cytosolic enzyme (SHMT2) and a mitochondrial enzyme (SHMT1) (see glycine biosynthesis I). The two isoforms are reported to work in opposite directions, depending on the culture conditions [PMID 9398220].

When the cells are grown with a non-fermentable carbon source, such as ethanol and acetate, glycine is produced from glyoxylate, a product of the glyoxylate cycle, by the enzyme alanine--glyoxylate aminotransferase 1 (see glycine biosynthesis III).

About This Pathway

alanine--glyoxylate aminotransferase 1 is one of three different enzymes used for glycine synthesis in Saccharomyces cerevisiae. This enzyme is active only during growth on non-fermentable carbon sources, and enables Saccharomyces cerevisiae to grow on ethanol as sole carbon source, by alleviating the need for glycolytic intermediates as the precursors for glycine [PMID 14745783].

Alanine--glyoxylate transaminase is widely distributed, and has been documented in archaea, bacteria and eukaryota.

Reaction steps:
1. glyoxylate + L-alanine <=> glycine + pyruvate (EC 2.6.1.44; ALANINE--GLYOXYLATE-AMINOTRANSFERASE-RXN)
   enzyme: serine--pyruvate aminotransferase, encoded by Manes.02G141600, Manes.12G024100, Manes.13G025700, Manes.08G172900, Manes.13G089400, Manes.01G181700, Manes.09G114900

Genes (7): Manes.02G141600, Manes.12G024100, Manes.13G025700, Manes.08G172900, Manes.13G089400, Manes.01G181700, Manes.09G114900
